L484_007236 targets
Morus notabilis, PlantRegMap

Method: promoter motif matches that lie in conserved elements or pass the FunTFBS conservation filter

Targets with a functional binding site (FunTFBS) (17):
L484_012733, L484_016910, L484_010655, L484_007825, L484_025225, L484_014814, L484_013854, L484_010158, L484_024520, L484_006704, L484_017690, L484_007518, L484_020161, L484_011115, L484_011633, L484_025417, L484_011972

Targets with a motif in a conserved element (53):
hypothetical, L484_002639, L484_003879, L484_003992, L484_004274, L484_005644, L484_005969, L484_006039, L484_006564, L484_006714, L484_007188, L484_007287, L484_007462, L484_008943, L484_009437, L484_009764, L484_010122, L484_010147, L484_011710, L484_011713, L484_011839, L484_011869, L484_011884, L484_012391, L484_013780,
L484_014187, L484_014290, L484_015277, L484_015770, L484_016083, L484_016862, L484_017256, L484_017351, L484_017515, L484_017583, L484_017621, L484_017651, L484_017981, L484_018197, L484_018989, L484_019811, L484_020063, L484_020403, L484_020939, L484_024168, L484_024339, L484_024340, L484_024524, L484_025638, L484_025755,
L484_026402, L484_027202, L484_027840
